Organism: Roseovarius aestuarii. Proteins placed by automatic annotation (unreviewed entries).

Sub-pathway: cob(II)yrinate a,c-diamide from precorrin-2 (aerobic route)
Step 9 of 10: hydrogenobyrinic acid a,c-diamide synthase (glutamine-hydrolyzing) (EC 6.3.5.9). Genes: cobB_2 (ROA7745_01867, A0A1X7BR23)
  hydrogenobyrinate + 2 L-glutamine + 2 ATP + 2 H2O = hydrogenobyrinate a,c-diamide + 2 L-glutamate + 2 ADP + 2 phosphate + 2 H(+) [RHEA:12544]

Sub-pathway: adenosylcobalamin from cob(II)yrinate a,c-diamide
Step 2 of 7: corrinoid adenosyltransferase (EC 2.5.1.17). Genes: cobO (ROA7745_01880, A0A1X7BR05), ROA7745_02300 (A0A1X7BSD0)
  2 cob(II)alamin + reduced [electron-transfer flavoprotein] + 2 ATP = 2 adenosylcob(III)alamin + 2 triphosphate + oxidized [electron-transfer flavoprotein] + 3 H(+) [RHEA:28671]
  2 cob(II)yrinate a,c diamide + reduced [electron-transfer flavoprotein] + 2 ATP = 2 adenosylcob(III)yrinate a,c-diamide + 2 triphosphate + oxidized [electron-transfer flavoprotein] + 3 H(+) [RHEA:11528]
Step 5 of 7: adenosylcobinamide-phosphate guanylyltransferase (EC 2.7.7.62); adenosylcobinamide kinase (EC 2.7.1.156). Genes: cobP (ROA7745_01264, A0A1X7BPD9)
  adenosylcob(III)inamide phosphate + GTP + H(+) = adenosylcob(III)inamide-GDP + diphosphate [RHEA:22712]
  adenosylcob(III)inamide + GTP = adenosylcob(III)inamide phosphate + GDP + H(+) [RHEA:15765]
  adenosylcob(III)inamide + ATP = adenosylcob(III)inamide phosphate + ADP + H(+) [RHEA:15769]
Step 7 of 7: adenosylcobinamide-GDP ribazoletransferase (EC 2.7.8.26). Genes: cobS_1 (ROA7745_00077, A0A1X7BL50)
  alpha-ribazole + adenosylcob(III)inamide-GDP = adenosylcob(III)alamin + GMP + H(+) [RHEA:16049]
  alpha-ribazole 5'-phosphate + adenosylcob(III)inamide-GDP = adenosylcob(III)alamin 5'-phosphate + GMP + H(+) [RHEA:23560]

Not placed at a step:
Other members. Genes: cobD (ROA7745_00581, A0A1X7BML3), cobL_1 (ROA7745_00577, A0A1X7BMN2), cobK_1 (ROA7745_00875, A0A1X7BN76), cobM (ROA7745_01868, A0A1X7BQT8), cobH (ROA7745_01874, A0A1X7BQZ5), cobI (ROA7745_01873, A0A1X7BR17), cobL_2 (ROA7745_01870, A0A1X7BR25), cobJ (ROA7745_01872, A0A1X7BR43), cobK_2 (ROA7745_01871, A0A1X7BS58), cobQ (ROA7745_03276, A0A1X7BW19)

Pathway: adenosylcobalamin biosynthesis (cofactor biosynthesis) in Roseovarius aestuarii.
